GDP-L-fucose biosynthesis via de novo pathway in Paracoccus sigandri

Class: Nucleotide-sugar biosynthesis. Proteins placed by automatic annotation (unreviewed entries).

Sub-pathway: GDP-L-fucose from GDP-alpha-D-mannose
Step 2 of 2: GDP-L-fucose synthase (EC 1.1.1.271). Genes: fcl (D3P05_10430, A0A419A7A9)
  GDP-beta-L-fucose + NADP(+) = GDP-4-dehydro-alpha-D-rhamnose + NADPH + H(+) [RHEA:18885]
